Mevalonate pathway

Organism: Camelina sativa
Source: Plant Reactome R-CST-1119615; GO: isoprenoid biosynthetic process (GO:0008299)

Inferred computationally, by protein orthology, from the curated rice pathway; names of forms and residue numbers follow that pathway's proteins.

Parent pathway: Secondary metabolism

Steps, following the curated links (steps without a link are placed after those that make their inputs):

Step 1: Acetyl-CoA C-acetyltransferase
Inputs: 2 Ac-CoA
Outputs: ACA-CoA + CoA-SH
Location: cytosol
Catalysed by: Homologues of acetyl-CoA acetyltransferase (LOC_OS09G07830.1), acetyl-CoA C-acetyltransferase activity (EC 2.3.1.9)
Where:
  Ac-CoA = acetyl-CoA(4-)
  ACA-CoA = acetoacetyl-CoA(4-)
  CoA-SH = coenzyme A(4-)
  Homologues of acetyl-CoA acetyltransferase (LOC_OS09G07830.1) = any of LOC104760119, LOC109124542, Csa20g041140, Csa11g074360, Csa20g082210
Followed by: step 2

Step 2: Hydroxymethylglutaryl-CoA synthase
Inputs: ACA-CoA + Ac-CoA + H2O
Outputs: bHMG-CoA + CoA-SH
Location: cytosol
Catalysed by: Homologues of hydroxymethylglutaryl-CoA synthase (LOC_OS03G02710.1), hydroxymethylglutaryl-CoA synthase activity (EC 2.3.3.10)
Where:
  bHMG-CoA = (3S)-3-hydroxy-3-methylglutaryl-CoA(5-)
  Homologues of hydroxymethylglutaryl-CoA synthase (LOC_OS03G02710.1) = any of LOC104737185, LOC104707476, LOC104718134
Followed by: step 3

Step 3: Hydroxymethylglutaryl-CoA reductase (NADPH)
Inputs: bHMG-CoA + 2 NADPH
Outputs: CoA-SH + 2 NADP+ + (R)-mevalonate
Location: cytosol
Catalysed by: hydroxymethylglutaryl-CoA reductase, hydroxymethylglutaryl-CoA reductase (NADPH) activity (EC 1.1.1.34)
Where:
  (R)-mevalonate = mevalonic acid
  hydroxymethylglutaryl-CoA reductase = any of Homologues of 3-hydroxy-3-methylglutaryl-coenzyme A reductase (LOC_OS08G40180.1), Homologues of 3-hydroxy-3-methylglutaryl-coenzyme A reductase (LOC_OS02G48330.1)
  Homologues of 3-hydroxy-3-methylglutaryl-coenzyme A reductase (LOC_OS08G40180.1) = any of LOC104747554, LOC104713314, LOC104791012, Csa16g040630, LOC104767040, LOC104702412
  Homologues of 3-hydroxy-3-methylglutaryl-coenzyme A reductase (LOC_OS02G48330.1) = any of LOC104747554, LOC104713314, LOC104791012, LOC104767040, LOC104702412
Followed by: step 4

Step 4: mevalonate kinase
Inputs: (R)-mevalonate + ATP
Outputs: MVA5P + ADP
Location: cytosol
Catalysed by: Homologues of phosphomevalonate kinase (LOC_OS10G18220.1), mevalonate kinase activity (EC 2.7.1.36)
Where:
  MVA5P = (R)-5-phosphonatomevalonate(3-)
  Homologues of phosphomevalonate kinase (LOC_OS10G18220.1) = any of LOC104707052, LOC104736766, MK

Step 5: diphosphomevalonate decarboxylase
Inputs: MVA5PP + ATP
Outputs: Pi + CO2 + ADP + IPPP
Location: cytosol
Catalysed by: Homologues of GHMP kinases ATP-binding protein (LOC_OS02G01920.1), diphosphomevalonate decarboxylase activity (EC 4.1.1.33)
Where:
  MVA5PP = (R)-5-diphosphonatomevalonate(4-)
  IPPP = isopentenyl diphosphate(3-)
  Homologues of GHMP kinases ATP-binding protein (LOC_OS02G01920.1) = any of LOC104781291, LOC104785607, Csa09g062720, LOC104791697, LOC104782317, Csa06g041650
Leads on, in another pathway, to: Isopentenyl-diphosphate delta-isomerase (in Methylerythritol phosphate pathway)

Step 6: isopentenyl-diphosphate delta-isomerase
Inputs: IPPP
Outputs: DMAPP
Location: plastid stroma
Catalysed by: Homologues of hydrolase (LOC_OS07G36190.1), isopentenyl-diphosphate delta-isomerase activity (EC 5.3.3.2)
Where:
  DMAPP = prenyl diphosphate
  Homologues of hydrolase (LOC_OS07G36190.1) = any of LOC104778620, LOC104735671, LOC104744358, LOC104769917, Csa20g024260
Follows, from another pathway: 1-hydroxy-2-methyl-2-(E)-butenyl 4-diphosphate+NAD(P)H+H+->delta3-isopentenyl-PP+NAD(P)++H2O (in Methylerythritol phosphate pathway)

Participating genes (28): Csa06g041650, Csa09g062720, Csa11g074360, Csa16g040630, Csa20g024260, Csa20g041140, Csa20g082210, LOC104702412, LOC104707052, LOC104707476, LOC104713314, LOC104718134, LOC104735671, LOC104736766, LOC104737185, LOC104744358, LOC104747554, LOC104760119, LOC104767040, LOC104769917, LOC104778620, LOC104781291, LOC104782317, LOC104785607, LOC104791012, LOC104791697, LOC109124542, MK